Cysteine and methionine metabolism - Mucilaginibacter ginsenosidivorax
KEGG pathway mgk00270
Organism: Mucilaginibacter ginsenosidivorax (Prokaryotes > Bacteria > Bacteroidota > Mucilaginibacter)
The steps and any description are KEGG's general ones. This genome's genes are matched to them by orthology.
Class: Metabolism > Amino acid metabolism

Cysteine and methionine are sulfur-containing amino acids. Cysteine is synthesized from serine through different pathways in different organism groups. In bacteria and plants, cysteine is converted from serine (via acetylserine) by transfer of hydrogen sulfide. In animals, methionine-derived homocysteine is used as sulfur source and its condensation product with serine (cystathionine) is converted to cysteine. Cysteine is metabolized to pyruvate in multiple routes. Methionine is an essential amino acid, which animals cannot synthesize. In bacteria and plants, methionine is synthesized from aspartate. S-Adenosylmethionine (SAM), synthesized from methionine and ATP, is a methyl group donor in many important transfer reactions including DNA methylation for regulation of gene expression. SAM may also be used to regenerate methionine in the methionine salvage pathway.

## Cysteine biosynthesis, homocysteine + serine => cysteine (module M00338, complete in this genome)
(1) L-Serine + L-Homocysteine => L-Cystathionine. L-Serine + L-Homocysteine <=> L-Cystathionine + H2O (R01290, EC 4.2.1.22). Catalysed by cystathionine beta-synthase: FSB76_27110.
(2) L-Cystathionine <=> L-Cysteine. L-Cystathionine + H2O <=> L-Cysteine + Ammonia + 2-Oxobutanoate (R01001, EC 4.4.1.1). Catalysed by cystathionine gamma-lyase: FSB76_22085.

## Methionine biosynthesis, aspartate => homoserine => methionine (module M00017, partly present)
(1) L-Aspartate => 4-Phospho-L-aspartate. ATP + L-Aspartate <=> ADP + 4-Phospho-L-aspartate (R00480, EC 2.7.2.4). Catalysed by aspartate kinase: FSB76_04000, FSB76_05400, FSB76_31415; bifunctional aspartokinase / homoserine dehydrogenase 1: thrA (FSB76_15165).
(2) 4-Phospho-L-aspartate => L-Aspartate 4-semialdehyde. L-Aspartate 4-semialdehyde + Orthophosphate + NADP+ <=> 4-Phospho-L-aspartate + NADPH + H+ (R02291, EC 1.2.1.11). Catalysed by aspartate-semialdehyde dehydrogenase: FSB76_16725.
(3) L-Aspartate 4-semialdehyde <=> L-Homoserine. L-Homoserine + NAD+ <=> L-Aspartate 4-semialdehyde + NADH + H+ (R01773, EC 1.1.1.3). Catalysed by homoserine dehydrogenase: FSB76_30930; bifunctional aspartokinase / homoserine dehydrogenase 1: thrA. Alternatively: L-Homoserine + NADP+ <=> L-Aspartate 4-semialdehyde + NADPH + H+ (R01775, EC 1.1.1.3). Catalysed by homoserine dehydrogenase: FSB76_30930; bifunctional aspartokinase / homoserine dehydrogenase 1: thrA.
(4) L-Homoserine <=> O-Succinyl-L-homoserine. Succinyl-CoA + L-Homoserine <=> CoA + O-Succinyl-L-homoserine (R01777, EC 2.3.1.46). Catalysed by homoserine O-acetyltransferase/O-succinyltransferase: metX (FSB76_30925).
(5) O-Succinyl-L-homoserine => L-Cystathionine. O-Succinyl-L-homoserine + L-Cysteine <=> L-Cystathionine + Succinate (R03260, EC 2.5.1.48). Catalysed by cystathionine gamma-synthase: FSB76_30915.
(6) From the product of step 3: L-Homoserine => O-Phospho-L-homoserine. ATP + L-Homoserine <=> ADP + O-Phospho-L-homoserine (R01771, EC 2.7.1.39). Catalysed by homoserine kinase: FSB76_15170.
(7) O-Phospho-L-homoserine => L-Cystathionine. Reaction R13363. No gene is listed for this step.
(8) L-Cystathionine => L-Homocysteine. Reaction R01286. No gene is listed for this step.
(9) L-Homocysteine => L-Methionine. 5-Methyltetrahydrofolate + L-Homocysteine <=> Tetrahydrofolate + L-Methionine (R00946, EC 2.1.1.13). Catalysed by 5-methyltetrahydrofolate--homocysteine methyltransferase: metH (FSB76_15650). Alternatively: 5-Methyltetrahydropteroyltri-L-glutamate + L-Homocysteine <=> Tetrahydropteroyltri-L-glutamate + L-Methionine (R04405, EC 2.1.1.14). Catalysed by 5-methyltetrahydropteroyltriglutamate--homocysteine methyltransferase: metE (FSB76_04030).

## Methionine degradation (module M00035, partly present)
(1) L-Methionine => S-Adenosyl-L-methionine. Orthophosphate + Diphosphate + S-Adenosyl-L-methionine <=> ATP + L-Methionine + H2O (R00177, EC 2.5.1.6). Catalysed by S-adenosylmethionine synthetase: FSB76_09780.
(2) S-Adenosyl-L-methionine => S-Adenosyl-L-homocysteine. Reaction R04858. No gene is listed for this step.
(3) S-Adenosyl-L-homocysteine => L-Homocysteine. S-Adenosyl-L-homocysteine + H2O <=> Adenosine + L-Homocysteine (R00192, EC 3.13.2.1). Catalysed by adenosylhomocysteinase: FSB76_17310.
(4) L-Serine + L-Homocysteine => L-Cystathionine. Reaction R01290 (FSB76_27110), as in step 1 of module M00338.

## Further reactions
S-Adenosyl-L-methionine => S-Adenosylmethioninamine. S-Adenosyl-L-methionine + H+ <=> S-Adenosylmethioninamine + CO2 (R00178, EC 4.1.1.50). Catalysed by S-adenosylmethionine decarboxylase: FSB76_08575.
S-Adenosylmethioninamine => 5'-Methylthioadenosine. S-Adenosylmethioninamine + Putrescine <=> 5'-Methylthioadenosine + Spermidine (R01920, EC 2.5.1.16). Catalysed by spermidine synthase: FSB76_08560.
L-Serine <=> O-Acetyl-L-serine. L-Serine + Acetyl-CoA <=> O-Acetyl-L-serine + CoA (R00586, EC 2.3.1.30). Catalysed by serine O-acetyltransferase: FSB76_10860, FSB76_14560.
Methanethiol => L-Methionine. O-Acetyl-L-homoserine + Methanethiol <=> L-Methionine + Acetate (R00651, EC 2.5.1.49). Catalysed by O-acetylhomoserine (thiol)-lyase: FSB76_15155, FSB76_30920.
L-Homocysteine => L-Methionine. S-Methyl-L-methionine + L-Homocysteine <=> 2 L-Methionine (R11063, EC 2.1.1.10). Catalysed by homocysteine S-methyltransferase: mmuM (FSB76_19315).
L-Homoserine => O-Acetyl-L-homoserine. Acetyl-CoA + L-Homoserine <=> CoA + O-Acetyl-L-homoserine (R01776, EC 2.3.1.31). Catalysed by homoserine O-acetyltransferase/O-succinyltransferase: metX.
O-Acetyl-L-homoserine => L-Homocysteine. O-Acetyl-L-homoserine + Hydrogen sulfide <=> L-Homocysteine + Acetate (R01287, EC 2.5.1.49). Catalysed by O-acetylhomoserine (thiol)-lyase: FSB76_15155, FSB76_30920.
O-Acetyl-L-homoserine => L-Homocysteine. O-Acetyl-L-homoserine + Thiosulfate + Thioredoxin + H+ <=> L-Homocysteine + Sulfite + Thioredoxin disulfide + Acetate (R02026). Catalysed by cystathionine gamma-synthase: FSB76_30915; O-acetylhomoserine (thiol)-lyase: FSB76_15155, FSB76_30920.
O-Acetyl-L-homoserine => L-Cystathionine. O-Acetyl-L-homoserine + L-Cysteine <=> L-Cystathionine + Acetate (R03217, EC 2.5.1.48). Catalysed by cystathionine gamma-synthase: FSB76_30915.
O-Succinyl-L-homoserine => 2-Oxobutanoate. O-Succinyl-L-homoserine + H2O <=> 2-Oxobutanoate + Succinate + Ammonia (R00999, EC 2.5.1.48). Catalysed by cystathionine gamma-synthase: FSB76_30915.
2-Oxobutanoate <=> (S)-2-Aminobutanoate. (S)-2-Aminobutanoate + 2-Oxoglutarate <=> 2-Oxobutanoate + L-Glutamate (R10991, EC 2.6.1.42). Catalysed by branched-chain amino acid aminotransferase: FSB76_06210, FSB76_18720.
O-Succinyl-L-homoserine => L-Homocysteine. O-Succinyl-L-homoserine + Hydrogen sulfide <=> L-Homocysteine + Succinate (R01288, EC 2.5.1.48). Catalysed by cystathionine gamma-synthase: FSB76_30915.
L-Cysteine <=> Pyruvate. L-Cysteine + H2O <=> Hydrogen sulfide + Pyruvate + Ammonia (R00782, EC 4.4.1.1). Catalysed by cystathionine gamma-lyase: FSB76_22085.
3-Sulfino-L-alanine => 3-Sulfinylpyruvate. 3-Sulfino-L-alanine + 2-Oxoglutarate <=> 3-Sulfinylpyruvate + L-Glutamate (R02619, EC 2.6.1.1). Catalysed by aspartate aminotransferase: FSB76_00685, FSB76_11845, FSB76_21485.
Mercaptopyruvate => Pyruvate. Mercaptopyruvate + Thioredoxin <=> Hydrogen sulfide + Pyruvate + Thioredoxin disulfide (R03105, EC 2.8.1.2). Catalysed by thiosulfate/3-mercaptopyruvate sulfurtransferase: FSB76_08105.
L-Cysteine <=> Mercaptopyruvate. L-Cysteine + 2-Oxoglutarate <=> Mercaptopyruvate + Glutamate (R00896, EC 2.6.1.1). Catalysed by aspartate aminotransferase: FSB76_00685, FSB76_11845, FSB76_21485.
L-Cysteate <=> 3-Sulfopyruvate. L-Cysteate + 2-Oxoglutarate <=> 3-Sulfopyruvate + L-Glutamate (R02433, EC 2.6.1.1). Catalysed by aspartate aminotransferase: FSB76_00685, FSB76_11845, FSB76_21485.
L-Cystine => Thiocysteine. L-Cystine + H2O <=> Pyruvate + Ammonia + Thiocysteine (R02408, EC 4.4.1.1). Catalysed by cystathionine gamma-lyase: FSB76_22085.
L-Serine => Dehydroalanine. L-Serine <=> Dehydroalanine + H2O (R00590, EC 4.3.1.17). Catalysed by L-serine dehydratase: FSB76_18670.
O-Phospho-L-serine <=> 3-Phosphonooxypyruvate. O-Phospho-L-serine + 2-Oxoglutarate <=> 3-Phosphonooxypyruvate + L-Glutamate (R04173, EC 2.6.1.52). Catalysed by phosphoserine aminotransferase: serC (FSB76_31510).
3-Phosphonooxypyruvate <=> 3-Phospho-D-glycerate. 3-Phospho-D-glycerate + NAD+ <=> 3-Phosphonooxypyruvate + NADH + H+ (R01513, EC 1.1.1.95). Catalysed by D-3-phosphoglycerate dehydrogenase / 2-oxoglutarate reductase: FSB76_10560, FSB76_13425, FSB76_31505.
1-Aminocyclopropane-1-carboxylate => 2-Oxobutanoate. 1-Aminocyclopropane-1-carboxylate + H2O <=> 2-Oxobutanoate + Ammonia (R00997, EC 3.5.99.7). Catalysed by 1-aminocyclopropane-1-carboxylate deaminase: FSB76_06220.
O-Acetyl-L-serine => S-Sulfo-L-cysteine. O-Acetyl-L-serine + Thiosulfate <=> S-Sulfo-L-cysteine + Acetate (R03132, EC 2.5.1.144). Catalysed by S-sulfo-L-cysteine synthase (O-acetyl-L-serine-dependent): cysM (FSB76_14570).
L-Methionine S-oxide => L-Methionine. L-Methionine + Thioredoxin disulfide + H2O <=> L-Methionine S-oxide + Thioredoxin (R02025, EC 1.8.4.14). Catalysed by L-methionine (R)-S-oxide reductase: FSB76_30775.

## Modules complete in this genome
Cysteine biosynthesis, homocysteine + serine => cysteine (M00338)
